EMBL GEMs Leptospira licerasiae serovar Varillal str VAR 010: Histidine metabolism
Organism: Leptospira licerasiae serovar Varillal str VAR 010
9 reactions and 8 genes.
The model file names no subsystems; reactions are grouped by the subsystem or pathway that their identifiers have in BiGG, VMH, KEGG or MetaCyc, so a group may be only a fragment of its pathway.

1. Allantoate amidinohydrolase  reversible, EC 3.5.3.4
   Allantoate + H2O ⇌ (-)-Ureidoglycolate + Urea  (cytosol)

2. Histidinol-phosphatase, EC 3.1.3.15
   H2O + L-Histidinol phosphate → L-Histidinol + Phosphate  (cytosol)
   Genes: WP_008590080.1

3. Histidinol dehydrogenase, EC 1.1.1.23
   H2O + L-Histidinol + 2 Nicotinamide adenine dinucleotide → 3 H+ + L-Histidine + 2 Nicotinamide adenine dinucleotide - reduced  (cytosol)
   Genes: WP_008591657.1

4. Imidazoleglycerol-phosphate dehydratase, EC 4.2.1.19
   D-erythro-1-(Imidazol-4-yl)glycerol 3-phosphate → H2O + 3-(Imidazol-4-yl)-2-oxopropyl phosphate  (cytosol)
   Genes: WP_008591488.1

5. Phosphoribosylpyrophosphate synthetase, EC 2.7.6.1
   ATP + Alpha-D-Ribose 5-phosphate ⇌ AMP + H+ + 5-Phospho-alpha-D-ribose 1-diphosphate  (cytosol)
   Genes: WP_008595009.1

6. ATP phosphoribosyltransferase, EC 2.4.2.17
   ATP + 5-Phospho-alpha-D-ribose 1-diphosphate → Diphosphate + 1-(5-Phosphoribosyl)-ATP  (cytosol)
   Genes: WP_008595095.1

7. Phosphoribosyl-ATP pyrophosphatase, EC 3.6.1.31
   H2O + 1-(5-Phosphoribosyl)-ATP → H+ + Diphosphate + 1-(5-Phosphoribosyl)-AMP  (cytosol)
   Genes: WP_008591657.1 or WP_008593771.1

8. Phosphoribosyl-AMP cyclohydrolase, EC 3.5.4.19
   H2O + 1-(5-Phosphoribosyl)-AMP → 1-(5-Phosphoribosyl)-5-[(5-phosphoribosylamino)methylideneamino]imidazole-4-carboxamide  (cytosol)
   Genes: WP_008590371.1 or WP_008591657.1

9. 1-(5-phosphoribosyl)-5-[(5-phosphoribosylamino)methylideneamino)imidazole-4-carboxamide isomerase, EC 5.3.1.16
   1-(5-Phosphoribosyl)-5-[(5-phosphoribosylamino)methylideneamino]imidazole-4-carboxamide ⇌ 5-[(5-phospho-1-deoxyribulos-1-ylamino)methylideneamino]-1-(5-phosphoribosyl)imidazole-4-carboxamide  (cytosol)
   Genes: WP_008596159.1

Genes: WP_008595095.1, WP_008591657.1, WP_008590080.1, WP_008591488.1, WP_008590371.1, WP_008593771.1, WP_008596159.1, WP_008595009.1